A KEGG organism pathway
Organism: Lederbergia lenta (Prokaryotes > Bacteria > Bacilli > Lederbergia)
The steps and any description are KEGG's general ones. This genome's genes are matched to them by orthology.

## Reactions
* Chloroacetaldehyde => Chloroacetic acid. Chloroacetaldehyde + NAD+ + H2O <=> Chloroacetic acid + NADH + H+ (R05286, EC 1.2.1.3). Catalysed by aldehyde dehydrogenase (NAD+): dhaS (NCTC4824_02110).
* trans-3-Chloro-2-propene-1-ol => trans-3-Chloroallyl aldehyde. trans-3-Chloro-2-propene-1-ol + NAD+ <=> trans-3-Chloroallyl aldehyde + NADH + H+ (R05233, EC 1.1.1.1). Catalysed by S-(hydroxymethyl)glutathione dehydrogenase / alcohol dehydrogenase: fdhA (NCTC4824_01224).
* trans-3-Chloroallyl aldehyde => trans-3-Chloroacrylic acid. trans-3-Chloroallyl aldehyde + H2O <=> trans-3-Chloroacrylic acid + 2 H+ (R05237, EC 1.2.1.3). Catalysed by aldehyde dehydrogenase (NAD+): dhaS.
* cis-3-Chloro-2-propene-1-ol => cis-3-Chloroallyl aldehyde. cis-3-Chloro-2-propene-1-ol + NAD+ <=> cis-3-Chloroallyl aldehyde + NADH + H+ (R05234, EC 1.1.1.1). Catalysed by S-(hydroxymethyl)glutathione dehydrogenase / alcohol dehydrogenase: fdhA.
* cis-3-Chloroallyl aldehyde => cis-3-Chloroacrylic acid. cis-3-Chloroallyl aldehyde + H2O <=> cis-3-Chloroacrylic acid + 2 H+ (R05238, EC 1.2.1.3). Catalysed by aldehyde dehydrogenase (NAD+): dhaS.

This pathway is Chloroalkane and chloroalkene degradation - Lederbergia lenta.
KEGG pathway blen00625
Class: Metabolism > Xenobiotics biodegradation and metabolism
